L-methionine degradation I (to L-homocysteine)

Organism: Panicum hallii
Source: PhalliiCyc enzyme list, placed on PMN pathways by enzyme name (computationally predicted pathway/genome database)

Identifier: METHIONINE-DEG1-PWY
Pathway class: L-methionine Degradation
Evidence in the reference record: computational

Summary (from the reference record of this pathway):
In the degradation pathway shown here, L-methionine is first metabolized toS-adenosyl-L-methionine (SAM), a compound that mediates most biological methylations. In the second reaction, the S-methyl group is transferred to other acceptors in a transmethylation step. The product, S-adenosyl-L-homocysteine, is then hydrolyzed to L-homocysteine and adenosine. L-homocysteine is a branch point. In rats and humans approximately half of the homocysteine formed is remethylated back to methionine via two salvage pathways, one involving methionine synthase (EC 2.1.1.13), and the other involving betaine-homocysteine S-methyltransferase (EC 2.1.1.5) (see methionine salvage II (mammalia)). The remainder of the homocysteine is degraded further. The first step is the condensation with serine to form L-cystathionine. cystathionine γ-lyase catalyzes cleavage of the C-γ-S bond of L-cystathionine, yielding L-cysteine, 2-oxobutanoate and ammonia in a transsulfuration reaction (see cysteine biosynthesis/homocysteine degradation) [PMID 3309559, 15539209].

Steps:
1. ATP + L-methionine + H2O => S-adenosyl-L-methionine + phosphate + diphosphate (EC 2.5.1.6; S-ADENMETSYN-RXN)
   enzyme: methionine adenosyltransferase, encoded by Pahal.3G109300, Pahal.5G383900, Pahal.5G401500, Pahal.9G071100
2. S-adenosyl-L-methionine + a demethylated methyl acceptor => S-adenosyl-L-homocysteine + a methylated methyl acceptor + H+ (EC 2.1.1; RXN-7605)
   no enzyme is linked to this step in the database
3. S-adenosyl-L-homocysteine + H2O => L-homocysteine + adenosine (EC 3.3.1.1; ADENOSYLHOMOCYSTEINASE-RXN)
   enzyme: adenosylhomocysteinase, encoded by Pahal.1G353000, Pahal.8G229600, Pahal.6G014400

Genes (7): Pahal.3G109300, Pahal.5G383900, Pahal.5G401500, Pahal.9G071100, Pahal.1G353000, Pahal.8G229600, Pahal.6G014400
